Organism: Novosphingobium sediminicola. Proteins placed by automatic annotation (unreviewed entries).

Sub-pathway: pyridoxine 5'-phosphate from D-erythrose 4-phosphate
Step 4 of 5: 4-hydroxythreonine-4-phosphate dehydrogenase (EC 1.1.1.262). Genes: pdxA (GGR38_003860, A0A7W6G7Z4)
  4-(phosphooxy)-L-threonine + NAD(+) = 3-amino-2-oxopropyl phosphate + CO2 + NADH [RHEA:32275]
Step 5 of 5: pyridoxine 5'-phosphate synthase (EC 2.6.99.2). Genes: pdxJ (GGR38_002975, A0A7W6CKA4)
  3-amino-2-oxopropyl phosphate + 1-deoxy-D-xylulose 5-phosphate = pyridoxine 5'-phosphate + phosphate + 2 H2O + H(+) [RHEA:15265]

Pathway: pyridoxine 5'-phosphate biosynthesis (cofactor biosynthesis) in Novosphingobium sediminicola.
